# Biosynthesis of various antibiotics - Paraburkholderia graminis
KEGG pathway pgp00998
Organism: Paraburkholderia graminis (Prokaryotes > Bacteria > Betaproteobacteria > Paraburkholderia)
Projected from a reference pathway through KEGG orthologs, so not all of it need apply to this organism.
Class: Metabolism > Biosynthesis of other secondary metabolites

Reactions
  Anthraniloyl-CoA => 2-Methylquinolin-4-ol. Anthraniloyl-CoA + 2 Malonyl-CoA <=> 2-Methylquinolin-4-ol + 3 CO2 + 3 CoA (R12049, EC 2.3.1.-). Catalysed by acyl carrier protein: CUJ91_12995, CUJ91_13705, CUJ91_13710.
  Phosphoenolpyruvate <=> 3-Phosphonopyruvate (R00661, EC 5.4.2.9). Catalysed by phosphoenolpyruvate phosphomutase: aepX (CUJ91_19555).
  3-Phosphonopyruvate => Phosphonoacetaldehyde. 3-Phosphonopyruvate <=> Phosphonoacetaldehyde + CO2 (R04053, EC 4.1.1.82). Catalysed by phosphonopyruvate decarboxylase: aepY (CUJ91_19560).
